Organism: Solanum lycopersicum
Source: MapMan bin assignment (PLAZA 5.0)

Genes assigned to this bin (2):
- Solyc01g091080.3
- Solyc01g091090.4

MapMan bin: Cytoskeleton organisation > actin and tubulin folding > post-CCT Tubulin folding pathway > TFC tubulin folding cofactors > cofactor (TFC-D)
Identifier: 20.3.3.1.4
Parent bin: Cytoskeleton organisation > actin and tubulin folding > post-CCT Tubulin folding pathway > TFC tubulin folding cofactors
